Putative Transporters in Staphylococcus microti DSM 22147
Subsystem of EMBL GEMs Staphylococcus microti DSM 22147, a genome-scale metabolic model of Staphylococcus microti DSM 22147. It holds 3 reactions and 1 gene.
The model file names no subsystems; reactions are grouped by the subsystem or pathway that their identifiers have in BiGG, VMH, KEGG or MetaCyc, so a group may be only a fragment of its pathway.

1. D-glucarate transport via proton symport, reversible (GLCRt2r)
   D-Glucarate [extracellular space] + H+ [extracellular space] <-> D-Glucarate [cytosol] + H+ [cytosol]
   Genes: WP_044358581.1

2. 4-aminobutyrate/glutamate antiport (GLUABUTt7)
   4-Aminobutanoate [cytosol] + L-Glutamate [extracellular space] <-> L-Glutamate [cytosol] + 4-Aminobutanoate [extracellular space]

3. 3-(3-hydroxyphenyl)propionate transport via proton symport, reversible (HPPPNt2r)
   3-(3-hydroxy-phenyl)propionate [extracellular space] + H+ [extracellular space] <-> 3-(3-hydroxy-phenyl)propionate [cytosol] + H+ [cytosol]